Photosynthesis > photophosphorylation > cytochrome b6/f complex > assembly > CCB cytochrome b6 maturation system (system IV) > assembly factor (CCB4)
Utricularia gibba, MapMan bin assignment (PLAZA 5.0)

Identifier: 1.1.2.9.1.4
Parent bin: Photosynthesis > photophosphorylation > cytochrome b6/f complex > assembly > CCB cytochrome b6 maturation system (system IV)

Genes assigned to this bin (1):
- unitig_26.g10329
